Organism: Anacardium occidentale
Source: CashewCyc enzyme list, placed on PMN pathways by enzyme name (computationally predicted pathway/genome database)

Reactions in order:
1. ammonium + L-glutamate + ATP => H+ + L-glutamine + ADP + phosphate (EC 6.3.1.2)
   enzyme: glutamine synthetase, encoded by Anaoc.0020s0346, Anaoc.0008s0536, Anaoc.0756s0001, Anaoc.0673s0018, Anaoc.0003s0672, Anaoc.0006s1927, Anaoc.0018s0650, Anaoc.0004s0080, Anaoc.0013s0495, Anaoc.0010s1392
2. 2-oxoglutarate + L-glutamine + 2 reduced ferredoxin [iron-sulfur] cluster + 2 H+ => 2 L-glutamate + 2 oxidized ferredoxin [iron-sulfur] cluster (EC 1.4.7.1)
   enzyme: glutamate dehydrogenase (ferredoxin), encoded by Anaoc.0018s0549
3. L-glutamine + 2-oxoglutarate + NADH + H+ => 2 L-glutamate + NAD+ (EC 1.4.1.14)
   enzyme: glutamate synthase, encoded by Anaoc.0018s0124, Anaoc.0010s0071

Genes (13): Anaoc.0020s0346, Anaoc.0008s0536, Anaoc.0756s0001, Anaoc.0673s0018, Anaoc.0003s0672, Anaoc.0006s1927, Anaoc.0018s0650, Anaoc.0004s0080, Anaoc.0013s0495, Anaoc.0010s1392, Anaoc.0018s0549, Anaoc.0018s0124, Anaoc.0010s0071

The pathway described above is: superpathway of ammonia assimilation (plants)

Identifier: PWY-3282
Synonyms: GS/GOGAT pathway
Pathway class: Ammonia Assimilation
Sub-pathways: ammonia assimilation cycle II; ammonia assimilation cycle I
Evidence in the reference record: curator inference

Summary (from the reference record of this pathway):
The primary nitrogen assimilation routes in photosynthetic eukaryotes and prokaryotes are nitrogen fixation, nitrate assimilation, and ammonia assimilation. Ammonia is liberated by photorespiration, protein and amino acid metabolism, and the breakdown of nitrogen transport compounds. The rate of ammonia generation during photorespiration is about 10 times the rate of nitrate assimilation. The ammonia released from photorespiration is immediately re-assimilated via the ammonia assimilation cycle. The net result of this cycle is the conversion of one molecule of ammonia to one molecule of glutamate at the expense of one ATP molecule. The pathway includes two steps catalyzed by glutamine synthetase (GS) and glutamate synthase (also known as glutamine oxoglutarate aminotansferase or GOGAT), and thus is often referred to as the GS/GOGAT pathway. Two types of GOGAT are known in photosynthetic organisms - NADH-dependent, and ferredoxin-dependent. NADH-GOGAT is found in the nucleus of vascular plants, fungi, and diatoms. The ferredoxin-dependent enzyme is only found in Cyanobacteria and photosynthetic eukaryotes. Plants possess both enzymes. An NADPH-dependent version of GOGAT is found in non-photosynthetic bacteria and archaea (see ammonia assimilation cycle III).
